# Enzyme classification > EC_1 oxidoreductases > EC_1.4 oxidoreductase acting on CH-NH2 group of donor

Organism: Solanum lycopersicum
Source: MapMan bin assignment (PLAZA 5.0)

Genes assigned to this bin (5):
- LOC101266123 (amine oxidase [copper-containing] zeta, peroxisomal)
- LOC101254319 (diamine oxidase [copper-containing] 1, peroxisomal)
- LOC101253199 (diamine oxidase [copper-containing] 1, peroxisomal-like)
- LOC101259228 (pyridoxine/pyridoxamine 5'-phosphate oxidase 1, chloroplastic)
- LOC101258934 (pyridoxine/pyridoxamine 5'-phosphate oxidase 1, chloroplastic)

Identifier: 50.1.4
Parent bin: Enzyme classification > EC_1 oxidoreductases
